Pathway: Fructose and mannose metabolism - Terrisporobacter glycolicus
KEGG pathway tgc00051
Organism: Terrisporobacter glycolicus (Prokaryotes > Bacteria > Clostridia > Terrisporobacter)
Projected from a reference pathway through KEGG orthologs, so not all of it need apply to this organism.
Only part of this genome's gene assignments is listed here.
Class: Metabolism > Carbohydrate metabolism

Reactions
* D-Fructose 6-phosphate => D-Fructose 1,6-bisphosphate. ATP + D-Fructose 6-phosphate <=> ADP + D-Fructose 1,6-bisphosphate (R00756, EC 2.7.1.11). Catalysed by 6-phosphofructokinase 1: pfkA (L0P85_00670).
* D-Fructose 1,6-bisphosphate => D-Fructose 6-phosphate. D-Fructose 1,6-bisphosphate + H2O <=> D-Fructose 6-phosphate + Orthophosphate (R00762, EC 3.1.3.11). Catalysed by fructose-1,6-bisphosphatase II: glpX (L0P85_00315); fructose-1,6-bisphosphatase III: L0P85_04455.
* D-Fructose 1,6-bisphosphate <=> D-Glyceraldehyde 3-phosphate. D-Fructose 1,6-bisphosphate <=> Glycerone phosphate + D-Glyceraldehyde 3-phosphate (R01068, EC 4.1.2.13). Catalysed by fructose-bisphosphate aldolase, class II: fba (L0P85_17210).
* D-Fructose 1-phosphate <=> Glycerone phosphate + D-Glyceraldehyde (R02568, EC 4.1.2.13). Catalysed by fructose-bisphosphate aldolase, class II: fba.
* D-Glyceraldehyde => D-Glyceraldehyde 3-phosphate. ATP + D-Glyceraldehyde <=> ADP + D-Glyceraldehyde 3-phosphate (R01059, EC 2.7.1.28). Catalysed by triose/dihydroxyacetone kinase / FAD-AMP lyase (cyclizing): dhaK (L0P85_10560).
* D-Fructose 1-phosphate => D-Fructose 1,6-bisphosphate. ATP + D-Fructose 1-phosphate <=> ADP + D-Fructose 1,6-bisphosphate (R13203, EC 2.7.1.56). Catalysed by 1-phosphofructokinase: pfkB (L0P85_05475).
* D-Fructose => D-Fructose 1-phosphate. Protein N(pi)-phospho-L-histidine + D-Fructose <=> Protein histidine + D-Fructose 1-phosphate (R03232, EC 2.7.1.202). Catalysed by fructose PTS system EIIBC or EIIC component: L0P85_05480.
* alpha-D-Glucose <=> D-Fructose (R00878, EC 5.3.1.5). Catalysed by xylose isomerase: xylA (L0P85_15170).
* D-Sorbitol => Sorbitol 6-phosphate. Protein N(pi)-phospho-L-histidine + D-Sorbitol <=> Protein histidine + Sorbitol 6-phosphate (R05820, EC 2.7.1.198). Catalysed by glucitol/sorbitol PTS system EIIA component: L0P85_02695; glucitol/sorbitol PTS system EIIB component: L0P85_02690.
* D-Allose 6-phosphate <=> D-Allulose 6-phosphate (R09030, EC 5.3.1.6). Catalysed by ribose 5-phosphate isomerase B: rpiB (L0P85_00360).
